One subsystem of EMBL GEMs Paenisporosarcina indica PN2, a genome-scale metabolic model of Paenisporosarcina indica PN2: 70 reactions and 13 genes.
The model file names no subsystems; reactions are grouped by the subsystem or pathway that their identifiers have in BiGG, VMH, KEGG or MetaCyc, so a group may be only a fragment of its pathway.

1. 2-acyl-glycerophospho-ethanolamine acyltransferase (n-C14:1)
   2-Acyl-sn-glycero-3-phosphoethanolamine (n-C14:1) + ATP + Tetradecenoate (n-C14:1) → AMP + Phosphatidylethanolamine (ditetradec-7-enoyl, n-C14:1) + Diphosphate  (cytosol)

2. Diacylglycerol kinase (n-C12:0)
   1,2-Diacyl-sn-glycerol (didodecanoyl, n-C12:0) + ATP → ADP + H+ + 1,2-didodecanoyl-sn-glycerol 3-phosphate  (cytosol)
   Genes: WP_075619196.1

3. CDP-diacylglycerol synthetase (n-C12:0), EC 2.7.7.41
   CTP + H+ + 1,2-didodecanoyl-sn-glycerol 3-phosphate → CDP-1,2-didodecanoylglycerol + Diphosphate  (cytosol)
   Genes: WP_075620058.1

4. Phosphatidylserine syntase (n-C12:0), EC 2.7.8.8
   CDP-1,2-didodecanoylglycerol + L-Serine → CMP + H+ + Phosphatidylserine (didodecanoyl, n-C12:0)  (cytosol)
   Genes: WP_075618253.1

5. Phosphatidylserine decarboxylase (n-C12:0), EC 4.1.1.65
   H+ + Phosphatidylserine (didodecanoyl, n-C12:0) → CO2 + Phosphatidylethanolamine (didodecanoyl, n-C12:0)  (cytosol)

6. Diacylglycerol kinase (n-C14:0)
   1,2-Diacyl-sn-glycerol (ditetradecanoyl, n-C14:0) + ATP → ADP + H+ + 1,2-ditetradecanoyl-sn-glycerol 3-phosphate  (cytosol)
   Genes: WP_075619196.1

7. CDP-diacylglycerol synthetase (n-C14:0), EC 2.7.7.41
   CTP + H+ + 1,2-ditetradecanoyl-sn-glycerol 3-phosphate → CDP-1,2-ditetradecanoylglycerol + Diphosphate  (cytosol)
   Genes: WP_075620058.1

8. Phosphatidylserine syntase (n-C14:0)
   CDP-1,2-ditetradecanoylglycerol + L-Serine → CMP + H+ + Phosphatidylserine (ditetradecanoyl, n-C14:0)  (cytosol)
   Genes: WP_075618253.1

9. Phosphatidylserine decarboxylase (n-C14:0)
   H+ + Phosphatidylserine (ditetradecanoyl, n-C14:0) → CO2 + Phosphatidylethanolamine (ditetradecanoyl, n-C14:0)  (cytosol)

10. Diacylglycerol kinase (n-C14:1)
   1,2-Diacyl-sn-glycerol (ditetradec-7-enoyl, n-C14:1) + ATP → ADP + H+ + 1,2-ditetradec-7-enoyl-sn-glycerol 3-phosphate  (cytosol)
   Genes: WP_075619196.1

11. Diacylglycerol kinase (n-C16:0), EC 2.7.1.107
   1,2-Diacyl-sn-glycerol (dihexadecanoyl, n-C16:0) + ATP → ADP + H+ + 1,2-dihexadecanoyl-sn-glycerol 3-phosphate  (cytosol)
   Genes: WP_075619196.1

12. CDP-diacylglycerol synthetase (n-C16:0), EC 2.7.7.41
   CTP + H+ + 1,2-dihexadecanoyl-sn-glycerol 3-phosphate → CDP-1,2-dihexadecanoylglycerol + Diphosphate  (cytosol)
   Genes: WP_075620058.1

13. CDPPT160
   CDP-1,2-dihexadecanoylglycerol + Myo-Inositol → CMP + H+ + Phosphatidyl 1D myo inositol  (cytosol)

14. Phosphatidylserine syntase (n-C16:0), EC 2.7.8.8
   CDP-1,2-dihexadecanoylglycerol + L-Serine → CMP + H+ + Phosphatidylserine (dihexadecanoyl, n-C16:0)  (cytosol)
   Genes: WP_075618253.1

15. Phosphatidylserine decarboxylase (n-C16:0), EC 4.1.1.65
   H+ + Phosphatidylserine (dihexadecanoyl, n-C16:0) → CO2 + Phosphatidylethanolamine (dihexadecanoyl, n-C16:0)  (cytosol)

16. Diacylglycerol kinase (n-C16:1)
   1,2-Diacyl-sn-glycerol (dihexadec-9-enoyl, n-C16:1) + ATP → ADP + H+ + 1,2-dihexadec-9-enoyl-sn-glycerol 3-phosphate  (cytosol)
   Genes: WP_075619196.1

17. CDP-diacylglycerol synthetase (n-C16:1), EC 2.7.7.41
   CTP + H+ + 1,2-dihexadec-9-enoyl-sn-glycerol 3-phosphate → CDP-1,2-dihexadec-9-enoylglycerol + Diphosphate  (cytosol)
   Genes: WP_075620058.1

18. Phosphatidylserine syntase (n-C16:1), EC 2.7.8.8
   CDP-1,2-dihexadec-9-enoylglycerol + L-Serine → CMP + H+ + Phosphatidylserine (dihexadec-9-enoyl, n-C16:1)  (cytosol)
   Genes: WP_075618253.1

19. Phosphatidylserine decarboxylase (n-C16:1), EC 4.1.1.65
   H+ + Phosphatidylserine (dihexadec-9-enoyl, n-C16:1) → CO2 + Phosphatidylethanolamine (dihexadec-9enoyl, n-C16:1)  (cytosol)

20. Diacylglycerol kinase (n-C18:0)
   1,2-Diacyl-sn-glycerol (dioctadecanoyl, n-C18:0) + ATP → ADP + H+ + 1,2-dioctadecanoyl-sn-glycerol 3-phosphate  (cytosol)
   Genes: WP_075619196.1

21. CDP-diacylglycerol synthetase (n-C18:0), EC 2.7.7.41
   CTP + H+ + 1,2-dioctadecanoyl-sn-glycerol 3-phosphate → CDP-1,2-dioctadecanoylglycerol + Diphosphate  (cytosol)
   Genes: WP_075620058.1

22. Phosphatidylserine syntase (n-C18:0), EC 2.7.8.8
   CDP-1,2-dioctadecanoylglycerol + L-Serine → CMP + H+ + Phosphatidylserine (dioctadecanoyl, n-C18:0)  (cytosol)
   Genes: WP_075618253.1

23. Phosphatidylserine decarboxylase (n-C18:0), EC 4.1.1.65
   H+ + Phosphatidylserine (dioctadecanoyl, n-C18:0) → CO2 + Phosphatidylethanolamine (dioctadecanoyl, n-C18:0)  (cytosol)

24. Diacylglycerol kinase (n-C18:1)
   1,2-Diacyl-sn-glycerol (dioctadec-11-enoyl, n-C18:1) + ATP → ADP + H+ + 1,2-dioctadec-11-enoyl-sn-glycerol 3-phosphate  (cytosol)
   Genes: WP_075619196.1

25. CDP-diacylglycerol synthetase (n-C18:1), EC 2.7.7.41
   CTP + H+ + 1,2-dioctadec-11-enoyl-sn-glycerol 3-phosphate → CDP-1,2-dioctadec-11-enoylglycerol + Diphosphate  (cytosol)
   Genes: WP_075620058.1

26. Phosphatidylglycerol synthase (n-C18:1), EC 2.7.8.5
   CDP-1,2-dioctadec-11-enoylglycerol + Glycerol 3-phosphate → CMP + H+ + Phosphatidylglycerophosphate (dioctadec-11-enoyl, n-C18:1)  (cytosol)

27. Phosphatidylglycerol phosphate phosphatase (n-C18:1), EC 3.1.3.27
   H2O + Phosphatidylglycerophosphate (dioctadec-11-enoyl, n-C18:1) → Phosphatidylglycerol (dioctadec-11-enoyl, n-C18:1) + Phosphate  (cytosol)

28. Phosphatidylserine syntase (n-C18:1), EC 2.7.8.8
   CDP-1,2-dioctadec-11-enoylglycerol + L-Serine → CMP + H+ + Phosphatidylserine (dioctadec-11-enoyl, n-C18:1)  (cytosol)
   Genes: WP_075618253.1

29. Phosphatidylserine decarboxylase (n-C18:1), EC 4.1.1.65
   H+ + Phosphatidylserine (dioctadec-11-enoyl, n-C18:1) → CO2 + Phosphatidylethanolamine (dioctadec-11-enoyl, n-C18:1)  (cytosol)

30. Lysophospholipase L2 (2-acylglycerophosphoethanolamine, n-C16:0), EC 3.1.1.5
   2-Acyl-sn-glycero-3-phosphoethanolamine (n-C16:0) + H2O → Sn-Glycero-3-phosphoethanolamine + H+ + Hexadecanoate (n-C16:0)  (cytosol)
   Genes: WP_075620133.1

31. Glycerophosphodiester phosphodiesterase (Glycerophosphoethanolamine), EC 3.1.4.46
   Sn-Glycero-3-phosphoethanolamine + H2O → Ethanolamine + Glycerol 3-phosphate + H+  (cytosol)
   Genes: WP_075617449.1 or WP_075618040.1 or WP_075618465.1 or WP_075618816.1

32. Glycerol-3-phosphate acyltransferase (C12:0), EC 2.3.1.15
   Dodecanoyl-ACP (n-C12:0ACP) + Glycerol 3-phosphate → 1-dodecanoyl-sn-glycerol 3-phosphate + Acyl carrier protein  (cytosol)
   Genes: WP_075617524.1

33. 1-tetradecanoyl-sn-glycerol 3-phosphate O-acyltransferase (n-C12:0), EC 2.3.1.51
   1-dodecanoyl-sn-glycerol 3-phosphate + Dodecanoyl-ACP (n-C12:0ACP) → Acyl carrier protein + 1,2-didodecanoyl-sn-glycerol 3-phosphate  (cytosol)

34. Glycerol-3-phosphate acyltransferase (C14:0), EC 2.3.1.15
   Glycerol 3-phosphate + Myristoyl-ACP (n-C14:0ACP) → 1-tetradecanoyl-sn-glycerol 3-phosphate + Acyl carrier protein  (cytosol)
   Genes: WP_075617524.1

35. 1-tetradecanoyl-sn-glycerol 3-phosphate O-acyltransferase (n-C14:0), EC 2.3.1.51
   1-tetradecanoyl-sn-glycerol 3-phosphate + Myristoyl-ACP (n-C14:0ACP) → Acyl carrier protein + 1,2-ditetradecanoyl-sn-glycerol 3-phosphate  (cytosol)

36. Glycerol-3-phosphate acyltransferase (C16:0), EC 2.3.1.15
   Glycerol 3-phosphate + Palmitoyl-ACP (n-C16:0ACP) → 1-hexadecanoyl-sn-glycerol 3-phosphate + Acyl carrier protein  (cytosol)
   Genes: WP_075617524.1 or WP_075617854.1

37. 1-hexadecanoyl-sn-glycerol 3-phosphate O-acyltransferase (n-C16:0), EC 2.3.1.51
   1-hexadecanoyl-sn-glycerol 3-phosphate + Palmitoyl-ACP (n-C16:0ACP) → Acyl carrier protein + 1,2-dihexadecanoyl-sn-glycerol 3-phosphate  (cytosol)
   Genes: WP_075617661.1

38. Glycerol-3-phosphate acyltransferase (C16:1), EC 2.3.1.15
   Glycerol 3-phosphate + Cis-hexadec-9-enoyl-[acyl-carrier protein] (n-C16:1) → 1-hexadec-9-enoyl-sn-glycerol 3-phosphate + Acyl carrier protein  (cytosol)
   Genes: WP_075617524.1 or WP_075617854.1

39. 1-hexadec-7-enoyl-sn-glycerol 3-phosphate O-acyltransferase (n-C16:1), EC 2.3.1.51
   1-hexadec-9-enoyl-sn-glycerol 3-phosphate + Cis-hexadec-9-enoyl-[acyl-carrier protein] (n-C16:1) → Acyl carrier protein + 1,2-dihexadec-9-enoyl-sn-glycerol 3-phosphate  (cytosol)
   Genes: WP_075617661.1

40. Glycerol-3-phosphate acyltransferase (C18:0), EC 2.3.1.15
   Glycerol 3-phosphate + Octadecanoyl-ACP (n-C18:0ACP) → 1-octadecanoyl-sn-glycerol 3-phosphate + Acyl carrier protein  (cytosol)
   Genes: WP_075617524.1 or WP_075617854.1

41. 1-octadecanoyl-sn-glycerol 3-phosphate O-acyltransferase (n-C18:0), EC 2.3.1.51
   1-octadecanoyl-sn-glycerol 3-phosphate + Octadecanoyl-ACP (n-C18:0ACP) → Acyl carrier protein + 1,2-dioctadecanoyl-sn-glycerol 3-phosphate  (cytosol)
   Genes: WP_075617661.1

42. Glycerol-3-phosphate acyltransferase (C18:1), EC 2.3.1.15
   Glycerol 3-phosphate + Cis-octadec-11-enoyl-[acyl-carrier protein] (n-C18:1) → 1-octadec-11-enoyl-sn-glycerol 3-phosphate + Acyl carrier protein  (cytosol)
   Genes: WP_075617524.1 or WP_075617854.1

43. 1-octadec-7-enoyl-sn-glycerol 3-phosphate O-acyltransferase (n-C18:1), EC 2.3.1.51
   1-octadec-11-enoyl-sn-glycerol 3-phosphate + Cis-octadec-11-enoyl-[acyl-carrier protein] (n-C18:1) → Acyl carrier protein + 1,2-dioctadec-11-enoyl-sn-glycerol 3-phosphate  (cytosol)
   Genes: WP_075617661.1

44. Glycerol-3-phosphate dehydrogenase (NAD), EC 1.1.1.94
   Glycerol 3-phosphate + NAD+ ⇌ Dihydroxyacetone phosphate + H+ + NADH  (cytosol)
   Genes: WP_075617665.1

45. Glycerol 3 phosphate dehydrogenase  menaquinone 7
   Glycerol 3-phosphate + Menaquinone 7 → Dihydroxyacetone phosphate + Menaquinol 7  (cytosol)
   Genes: WP_075617600.1

46. Lysophospholipase L2 (2-acylglycerophosphoethanolamine, n-C18:0), EC 3.1.1.5
   2-Acyl-sn-glycero-3-phosphoethanolamine (n-C18:0) + H2O → Sn-Glycero-3-phosphoethanolamine + H+ + Octadecanoate (n-C18:0)  (cytosol)
   Genes: WP_075620133.1

47. Lysophospholipase L2 (2-acylglycerophosphoethanolamine, n-C18:1)
   2-Acyl-sn-glycero-3-phosphoethanolamine (n-C18:1) + H2O → Sn-Glycero-3-phosphoethanolamine + H+ + Octadecenoate (n-C18:1)  (cytosol)

48. Lysophospholipase L2 (2-acylglycerophosphoglycerol, n-C18:1)
   2-Acyl-sn-glycero-3-phosphoglycerol (n-C18:1) + H2O → Glycerophosphoglycerol + H+ + Octadecenoate (n-C18:1)  (cytosol)

49. Glycerophosphodiester phosphodiesterase (Glycerophosphoglycerol), EC 3.1.4.46
   Glycerophosphoglycerol + H2O → Glycerol + Glycerol 3-phosphate + H+  (cytosol)
   Genes: WP_075617449.1 or WP_075618040.1 or WP_075618465.1 or WP_075618816.1

50. Phosphatidate phosphatase (periplasmic, n-C12:0)
   H2O + 1,2-didodecanoyl-sn-glycerol 3-phosphate → 1,2-Diacyl-sn-glycerol (didodecanoyl, n-C12:0) + Phosphate  (periplasm)

51. Phosphatidate phosphatase (periplasmic, n-C14:0)
   H2O + 1,2-ditetradecanoyl-sn-glycerol 3-phosphate → 1,2-Diacyl-sn-glycerol (ditetradecanoyl, n-C14:0) + Phosphate  (periplasm)

52. Phosphatidate phosphatase (periplasmic, n-C14:1)
   H2O + 1,2-ditetradec-7-enoyl-sn-glycerol 3-phosphate → 1,2-Diacyl-sn-glycerol (ditetradec-7-enoyl, n-C14:1) + Phosphate  (periplasm)

53. Phosphatidate phosphatase (periplasmic, n-C16:0), EC 3.1.3.4
   H2O + 1,2-dihexadecanoyl-sn-glycerol 3-phosphate → 1,2-Diacyl-sn-glycerol (dihexadecanoyl, n-C16:0) + Phosphate  (periplasm)

54. Phosphatidate phosphatase (periplasmic, n-C16:1)
   H2O + 1,2-dihexadec-9-enoyl-sn-glycerol 3-phosphate → 1,2-Diacyl-sn-glycerol (dihexadec-9-enoyl, n-C16:1) + Phosphate  (periplasm)

55. Phosphatidate phosphatase (periplasmic, n-C18:0)
   H2O + 1,2-dioctadecanoyl-sn-glycerol 3-phosphate → 1,2-Diacyl-sn-glycerol (dioctadecanoyl, n-C18:0) + Phosphate  (periplasm)

56. Phosphatidate phosphatase (periplasmic, n-C18:1)
   H2O + 1,2-dioctadec-11-enoyl-sn-glycerol 3-phosphate → 1,2-Diacyl-sn-glycerol (dioctadec-11-enoyl, n-C18:1) + Phosphate  (periplasm)

57. Phospholipase A1 (phosphatidylethanolamine, n-C14:1) (periplasm)
   H2O + Phosphatidylethanolamine (ditetradec-7-enoyl, n-C14:1) → 2-Acyl-sn-glycero-3-phosphoethanolamine (n-C14:1) + H+ + Tetradecenoate (n-C14:1)  (periplasm)

58. Phospholipase A1 (phosphatidylethanolamine, n-C16:0) (periplasm), EC 3.1.1.32
   H2O + Phosphatidylethanolamine (dihexadecanoyl, n-C16:0) → 2-Acyl-sn-glycero-3-phosphoethanolamine (n-C16:0) + H+ + Hexadecanoate (n-C16:0)  (periplasm)

59. Phospholipase A1 (phosphatidylethanolamine, n-C18:0) (periplasm), EC 3.1.1.32
   H2O + Phosphatidylethanolamine (dioctadecanoyl, n-C18:0) → 2-Acyl-sn-glycero-3-phosphoethanolamine (n-C18:0) + H+ + Octadecanoate (n-C18:0)  (periplasm)

60. Phospholipase A1 (phosphatidylethanolamine, n-C18:1) (periplasm)
   H2O + Phosphatidylethanolamine (dioctadec-11-enoyl, n-C18:1) → 2-Acyl-sn-glycero-3-phosphoethanolamine (n-C18:1) + H+ + Octadecenoate (n-C18:1)  (periplasm)

61. Phospholipase A1 (phosphatidylglycerol, n-C18:1) (periplasm)
   H2O + Phosphatidylglycerol (dioctadec-11-enoyl, n-C18:1) → 2-Acyl-sn-glycero-3-phosphoglycerol (n-C18:1) + H+ + Octadecenoate (n-C18:1)  (periplasm)

62. Phospholipase A2 (phosphatidylethanolamine, n-C12:0) (periplasm)
   H2O + Phosphatidylethanolamine (didodecanoyl, n-C12:0) → 1-Acyl-sn-glycero-3-phosphoethanolamine (n-C12:0) + Dodecanoate (n-C12:0) + H+  (periplasm)

63. Lysophospholipase L1 (2-acylglycerophosphoethanolamine, n-C12:0) (periplasm)
   1-Acyl-sn-glycero-3-phosphoethanolamine (n-C12:0) + H2O → Dodecanoate (n-C12:0) + Sn-Glycero-3-phosphoethanolamine + H+  (periplasm)

64. Phospholipase A2 (phosphatidylethanolamine, n-C14:0) (periplasm)
   H2O + Phosphatidylethanolamine (ditetradecanoyl, n-C14:0) → 1-Acyl-sn-glycero-3-phosphoethanolamine (n-C14:0) + H+ + Tetradecanoate (n-C14:0)  (periplasm)

65. Lysophospholipase L1 (2-acylglycerophosphoethanolamine, n-C14:0) (periplasm)
   1-Acyl-sn-glycero-3-phosphoethanolamine (n-C14:0) + H2O → Sn-Glycero-3-phosphoethanolamine + H+ + Tetradecanoate (n-C14:0)  (periplasm)

66. Phospholipase A2 (phosphatidylethanolamine, n-C16:1) (periplasm)
   H2O + Phosphatidylethanolamine (dihexadec-9enoyl, n-C16:1) → 1-Acyl-sn-glycero-3-phosphoethanolamine (n-C16:1) + H+ + Hexadecenoate (n-C16:1)  (periplasm)

67. Lysophospholipase L1 (2-acylglycerophosphoethanolamine, n-C16:1) (periplasm)
   1-Acyl-sn-glycero-3-phosphoethanolamine (n-C16:1) + H2O → Sn-Glycero-3-phosphoethanolamine + H+ + Hexadecenoate (n-C16:1)  (periplasm)

68. Phospholipase A2 (phosphatidylethanolamine, n-C18:0) (periplasm)
   H2O + Phosphatidylethanolamine (dioctadecanoyl, n-C18:0) → 1-Acyl-sn-glycero-3-phosphoethanolamine (n-C18:0) + H+ + Octadecanoate (n-C18:0)  (periplasm)

69. Lysophospholipase L1 (2-acylglycerophosphoethanolamine, n-C18:0) (periplasm)
   1-Acyl-sn-glycero-3-phosphoethanolamine (n-C18:0) + H2O → Sn-Glycero-3-phosphoethanolamine + H+ + Octadecanoate (n-C18:0)  (periplasm)

70. Sulfite reductase
   5 H+ + 3 NADH + Sulfite → 3 H2O + Hydrogen sulfide + 3 NAD+  (cytosol)

Subsystem: Glycerophospholipid metabolism